Riboflavin metabolism - Methanothermobacter thermautotrophicus
KEGG pathway mth00740
Organism: Methanothermobacter thermautotrophicus (Prokaryotes > Archaea > Methanobacteriota > Methanothermobacter)
Derived from the reference map by orthology, which does not show that the pathway is active here.
Class: Metabolism > Metabolism of cofactors and vitamins

[Riboflavin biosynthesis, fungi, GTP => riboflavin/FMN/FAD (module M00911, partly present)]
Step 1: GTP => 2,5-Diamino-6-(5-phospho-D-ribosylamino)pyrimidin-4(3H)-one. Reaction R00425. No gene is listed for this step.
Step 2: 2,5-Diamino-6-(5-phospho-D-ribosylamino)pyrimidin-4(3H)-one => 2,5-Diamino-6-(5-phospho-D-ribitylamino)pyrimidin-4(3H)-one. 2,5-Diamino-6-(5-phospho-D-ribosylamino)pyrimidin-4(3H)-one + NADH + H+ <=> 2,5-Diamino-6-(5-phospho-D-ribitylamino)pyrimidin-4(3H)-one + NAD+ (R09375, EC 1.1.1.302). Catalysed by 2,5-diamino-6-(ribosylamino)-4(3H)-pyrimidinone 5'-phosphate reductase: MTH_235. Alternatively: 2,5-Diamino-6-(5-phospho-D-ribosylamino)pyrimidin-4(3H)-one + NADPH + H+ <=> 2,5-Diamino-6-(5-phospho-D-ribitylamino)pyrimidin-4(3H)-one + NADP+ (R09376, EC 1.1.1.302). Catalysed by 2,5-diamino-6-(ribosylamino)-4(3H)-pyrimidinone 5'-phosphate reductase: MTH_235.
Step 3: 2,5-Diamino-6-(5-phospho-D-ribitylamino)pyrimidin-4(3H)-one => 5-Amino-6-(5'-phospho-D-ribitylamino)uracil. Reaction R09377. No gene is listed for this step.
Step 4: 5-Amino-6-(5'-phospho-D-ribitylamino)uracil => 5-Amino-6-(1-D-ribitylamino)uracil. Reaction R07280. No gene is listed for this step.
Step 5: New starting compound: D-Ribulose 5-phosphate => L-3,4-Dihydroxybutan-2-one 4-phosphate. D-Ribulose 5-phosphate <=> L-3,4-Dihydroxybutan-2-one 4-phosphate + Formate (R07281, EC 4.1.99.12). Catalysed by 3,4-dihydroxy 2-butanone 4-phosphate synthase: MTH_1499.
Step 6: 5-Amino-6-(1-D-ribitylamino)uracil + L-3,4-Dihydroxybutan-2-one 4-phosphate => 6,7-Dimethyl-8-(D-ribityl)lumazine. 5-Amino-6-(1-D-ribitylamino)uracil + L-3,4-Dihydroxybutan-2-one 4-phosphate <=> 6,7-Dimethyl-8-(D-ribityl)lumazine + 2 H2O + Orthophosphate (R04457, EC 2.5.1.78). Catalysed by 6,7-dimethyl-8-ribityllumazine synthase: MTH_1390.
Step 7: 6,7-Dimethyl-8-(D-ribityl)lumazine => Riboflavin. 2 6,7-Dimethyl-8-(D-ribityl)lumazine <=> Riboflavin + 5-Amino-6-(1-D-ribitylamino)uracil (R00066, EC 2.5.1.9). Catalysed by riboflavin synthase: MTH_134.
Step 8: Riboflavin => FMN. Reaction R00549. No gene is listed for this step.
Step 9: FMN => FAD. ATP + FMN <=> Diphosphate + FAD (R00161, EC 2.7.7.2). Catalysed by FAD synthetase: MTH_844.

[Further reactions]
  GTP => 2-Amino-5-formylamino-6-(5-phospho-D-ribosylamino)pyrimidin-4(3H)-one. GTP + 3 H2O <=> 2-Amino-5-formylamino-6-(5-phospho-D-ribosylamino)pyrimidin-4(3H)-one + 2 Orthophosphate (R07306, EC 3.5.4.29). Catalysed by GTP cyclohydrolase IIa: MTH_1017.
  2-Amino-5-formylamino-6-(5-phospho-D-ribosylamino)pyrimidin-4(3H)-one => 2,5-Diamino-6-(5-phospho-D-ribosylamino)pyrimidin-4(3H)-one. 2-Amino-5-formylamino-6-(5-phospho-D-ribosylamino)pyrimidin-4(3H)-one + H2O <=> 2,5-Diamino-6-(5-phospho-D-ribosylamino)pyrimidin-4(3H)-one + Formate (R09374, EC 3.5.1.102). Catalysed by 2-amino-5-formylamino-6-ribosylaminopyrimidin-4(3H)-one 5'-monophosphate deformylase: MTH_651.
  Riboflavin => FMN. CTP + Riboflavin <=> CDP + FMN (R08574, EC 2.7.1.161). Catalysed by riboflavin kinase, archaea type: MTH_1500.
  Dimethylallyl phosphate + Reduced FMN => Prenylated FMNH2. Dimethylallyl phosphate + Reduced FMN <=> Prenylated FMNH2 + Orthophosphate (R11225, EC 2.5.1.129). Catalysed by flavin prenyltransferase: MTH_147.
